MapMan bin: Cell cycle organisation > organelle division > plastid division > thylakoid integrity regulatory factor (FZL)
Species: Triticum dicoccoides
Database: MapMan bin assignment (PLAZA 5.0)
Identifier: 13.6.1.7
Parent bin: Cell cycle organisation > organelle division > plastid division

Genes assigned to this bin (2):
- TRIDC1BG041700
- TRIDC1AG036710
